Organism: Thalassovita mangrovi. Proteins placed by automatic annotation (unreviewed entries).

Member: L-erythrulose-1-phosphate isomerase (EC 5.3.1.33). Genes: tpiA (GR167_10550, A0A6L8LIB2)
  L-erythrulose 1-phosphate = D-erythrulose 4-phosphate [RHEA:49588]

Pathway: erythritol degradation (carbohydrate metabolism) in Thalassovita mangrovi.
